Glycine cleavage in Desulfobacca acetoxidans DSM 11109

Genome GCF_000195295.1 (Thermodesulfobacteriota); 1 of 5 orthologous groups present.

- GcvH, Glycine cleavage system protein H (lipoate-binding) (COG0509): DESAC_RS12750 (WP_013707487.1, 149 aa), DESAC_RS15075 (WP_013705970.1, 304 aa)
Not found in this genome: GcvP1 (COG0403), GcvP2 (COG1003), GcvT (COG0404), Lpd (COG1249)
